One subsystem of EMBL GEMs Pediococcus argentinicus DSM 23026, a genome-scale metabolic model of Pediococcus argentinicus DSM 23026: 11 reactions and 6 genes.
The model file names no subsystems; reactions are grouped by the subsystem or pathway that their identifiers have in BiGG, VMH, KEGG or MetaCyc, so a group may be only a fragment of its pathway.

1. Formate-tetrahydrofolate ligase, EC 6.3.4.3
   ATP + Formate + 5,6,7,8-Tetrahydrofolate => 10-Formyltetrahydrofolate + ADP + Phosphate  (cytosol)
   Genes: WP_057797694.1 or WP_057799382.1

2. Methenyltetrahydrofolate cyclohydrolase, EC 3.5.4.9
   H2O + 5,10-Methenyltetrahydrofolate <=> 10-Formyltetrahydrofolate + H+  (cytosol)
   Genes: WP_057797694.1 or WP_057799382.1

3. Glycolaldehyde dehydrogenase, EC 1.2.1.21
   Glycolaldehyde + H2O + NAD+ => Glycolate + 2 H+ + NADH  (cytosol)

4. Methylenetetrahydrofolate dehydrogenase (NADP), EC 1.5.1.5
   5,10-Methylenetetrahydrofolate + NADP+ <=> 5,10-Methenyltetrahydrofolate + NADPH  (cytosol)
   Genes: WP_057799382.1

5. Tetrahydrofolate aminomethyltransferase, EC 2.1.2.10
   H2O + 5,10-Methenyltetrahydrofolate => 5-Formyltetrahydrofolate + H+  (cytosol)
   Genes: WP_057800280.1

6. 5 formethyltetrahydrofolate cyclo ligase, EC 6.3.3.2
   5-Formyltetrahydrofolate + ATP => ADP + 5,10-Methenyltetrahydrofolate + Phosphate  (cytosol)
   Genes: WP_057799015.1

7. 5,10-methylenetetrahydrofolate reductase (NADH), EC 1.5.1.20
   2 H+ + 5,10-Methylenetetrahydrofolate + NADH => 5-Methyltetrahydrofolate + NAD+  (cytosol)
   Genes: WP_057800237.1

8. 5,10-methylenetetrahydrofolate reductase (NADH), EC 1.5.1.20
   H+ + 5,10-Methylenetetrahydrofolate + NADH => 5-Methyltetrahydrofolate + NAD+  (cytosol)
   Genes: WP_057800237.1

9. 5 10 methylenetetrahydrofolatereductase  NADPH, EC 1.5.1.20
   2 H+ + 5,10-Methylenetetrahydrofolate + NADPH => 5-Methyltetrahydrofolate + NADP+  (cytosol)
   Genes: WP_057800237.1

10. Dihydrofolate reductase
   7,8-Dihydrofolate + NADP+ <=> NADPH + Folate  (cytosol)
   Genes: WP_083486798.1

11. Folate reductase, EC 1.5.1.3
   NADPH + Folate => 7,8-Dihydrofolate + NADP+  (cytosol)
   Genes: WP_083486798.1

Genes: WP_083486798.1, WP_057799015.1, WP_057797694.1, WP_057799382.1, WP_057800237.1, WP_057800280.1

Subsystem: Folate Metabolism